Aminobenzoate degradation - Bradyrhizobium oligotrophicum
KEGG pathway aol00627
Organism: Bradyrhizobium oligotrophicum (Prokaryotes > Bacteria > Alphaproteobacteria > Bradyrhizobium)
Genes are placed on KEGG's reference pathway by orthology. The organism may not use every step.
Class: Metabolism > Xenobiotics biodegradation and metabolism

Reactions:
Anthranilate => Anthraniloyl-CoA. ATP + Anthranilate + CoA <=> AMP + Diphosphate + Anthraniloyl-CoA (R00982, EC 6.2.1.32). Catalysed by 2-aminobenzoate-CoA ligase: S58_52700.
Anthraniloyl-CoA => 2-Amino-5-oxocyclohex-1-enecarbonyl-CoA. Anthraniloyl-CoA + Oxygen + 2 NADH + 2 H+ <=> 2-Amino-5-oxocyclohex-1-enecarbonyl-CoA + H2O + 2 NAD+ (R03998, EC 1.14.13.40). Catalysed by anthraniloyl-CoA monooxygenase: S58_52750.
Anthraniloyl-CoA => 2-Amino-5-oxocyclohex-1-enecarbonyl-CoA. Anthraniloyl-CoA + Oxygen + 2 NADPH + 2 H+ <=> 2-Amino-5-oxocyclohex-1-enecarbonyl-CoA + H2O + 2 NADP+ (R03999, EC 1.14.13.40). Catalysed by anthraniloyl-CoA monooxygenase: S58_52750.
Benzoyl phosphate => Benzoate. Benzoyl phosphate + H2O <=> Benzoate + Orthophosphate (R01421, EC 3.6.1.7). Catalysed by acylphosphatase: S58_31250.
4-Hydroxybenzoate => 4-Hydroxybenzoyl-CoA. ATP + 4-Hydroxybenzoate + CoA <=> AMP + Diphosphate + 4-Hydroxybenzoyl-CoA (R01300, EC 6.2.1.27). Catalysed by 4-hydroxybenzoate-CoA ligase: S58_06690.
Benzoate => Benzoyl-CoA. ATP + Benzoate + CoA <=> AMP + Diphosphate + Benzoyl-CoA (R01422, EC 6.2.1.25). Catalysed by 4-hydroxybenzoate-CoA ligase: S58_06690.
Vanillate => 3,4-Dihydroxybenzoate. Vanillate + Oxygen + NADH + H+ <=> 3,4-Dihydroxybenzoate + NAD+ + H2O + Formaldehyde (R05274, EC 1.14.13.82). Catalysed by vanillate monooxygenase: S58_56900; vanillate monooxygenase ferredoxin subunit: S58_56880, S58_57020.
3,4-Dihydroxybenzoate => 4-Carboxy-2-hydroxymuconate semialdehyde. 3,4-Dihydroxybenzoate + Oxygen <=> 4-Carboxy-2-hydroxymuconate semialdehyde (R01632, EC 1.13.11.8). Catalysed by protocatechuate 4,5-dioxygenase, alpha chain: S58_52230, S58_52580; protocatechuate 4,5-dioxygenase, beta chain: S58_52220, S58_52570.
(S)-Mandelate <=> (R)-Mandelate (R03791, EC 5.1.2.2). Catalysed by mandelate racemase: S58_33890.
4-Hydroxyphenylglyoxylate => 4-Hydroxybenzaldehyde. 4-Hydroxyphenylglyoxylate <=> 4-Hydroxybenzaldehyde + CO2 (R02672, EC 4.1.1.7). Catalysed by benzoylformate decarboxylase: S58_15650, S58_63420.
alpha-Oxo-benzeneacetic acid => Benzaldehyde. alpha-Oxo-benzeneacetic acid <=> Benzaldehyde + CO2 (R01764, EC 4.1.1.7). Catalysed by benzoylformate decarboxylase: S58_15650, S58_63420.
Phenol => Catechol. Phenol + Oxygen + NADPH + H+ <=> Catechol + NADP+ + H2O (R00815, EC 1.14.13.7). Catalysed by phenol 2-monooxygenase (NADPH): S58_24710.
Phenol => 4-Hydroxybenzoate. 4-Hydroxybenzoate <=> Phenol + CO2 (R01238, EC 4.1.1.61). Catalysed by flavin prenyltransferase: S58_68290.
Crotonoyl-CoA => (S)-3-Hydroxybutanoyl-CoA. (S)-3-Hydroxybutanoyl-CoA <=> Crotonoyl-CoA + H2O (R03026, EC 4.2.1.17). Catalysed by enoyl-CoA hydratase: S58_49540.
Thiobenzamide => Thiobenzamide S-oxide. Thiobenzamide + Oxygen + NADPH + H+ <=> Thiobenzamide S-oxide + NADP+ + H2O (R07836, EC 1.14.13.-). Catalysed by monooxygenase: S58_24690.
Thiobenzamide S-oxide => Thiobenzamide S,S-dioxide. Thiobenzamide S-oxide + NADPH + H+ + Oxygen <=> Thiobenzamide S,S-dioxide + NADP+ + H2O (R07837, EC 1.14.13.-). Catalysed by monooxygenase: S58_24690.
Benzonitrile => Benzoate. Benzonitrile + 2 H2O <=> Benzoate + Ammonia (R05591, EC 3.5.5.1). Catalysed by nitrilase: S58_31930.
Benzonitrile => Benzamide. Benzonitrile + H2O <=> Benzamide (R05596, EC 4.2.1.84). Catalysed by nitrile hydratase subunit alpha: S58_38940; nitrile hydratase subunit beta: S58_38950.
Benzamide => Benzoate. Benzamide + H2O <=> Benzoate + Ammonia (R05590, EC 3.5.1.4). Catalysed by amidase: S58_18290, S58_19960, S58_31620, S58_35670, S58_50800, S58_57790, S58_60410, S58_67020, S58_67270.
3-O-Methylgallate => 2-Pyrone-4,6-dicarboxylate. 3-O-Methylgallate + Oxygen <=> 2-Pyrone-4,6-dicarboxylate + Methanol (R04280, EC 1.13.11.8). Catalysed by protocatechuate 4,5-dioxygenase, alpha chain: S58_52230, S58_52580; protocatechuate 4,5-dioxygenase, beta chain: S58_52220, S58_52570.
2-Pyrone-4,6-dicarboxylate => (1E)-4-Oxobut-1-ene-1,2,4-tricarboxylate. 2-Pyrone-4,6-dicarboxylate + H2O <=> (1E)-4-Oxobut-1-ene-1,2,4-tricarboxylate (R04277, EC 3.1.1.57). Catalysed by 2-pyrone-4,6-dicarboxylate lactonase: S58_48340, S58_52120, S58_52590.
Gallate => (1E)-4-Oxobut-1-ene-1,2,4-tricarboxylate. Gallate + Oxygen <=> (1E)-4-Oxobut-1-ene-1,2,4-tricarboxylate (R09565, EC 1.13.11.8). Catalysed by protocatechuate 4,5-dioxygenase, alpha chain: S58_52230, S58_52580; protocatechuate 4,5-dioxygenase, beta chain: S58_52220, S58_52570.
3-O-Methylgallate => 4-Carboxy-2-hydroxy-6-methoxy-6-oxohexa-2,4-dienoate. 3-O-Methylgallate + Oxygen <=> 4-Carboxy-2-hydroxy-6-methoxy-6-oxohexa-2,4-dienoate (R09272, EC 1.13.11.8). Catalysed by protocatechuate 4,5-dioxygenase, alpha chain: S58_52230, S58_52580; protocatechuate 4,5-dioxygenase, beta chain: S58_52220, S58_52570.
2-Hydroxy-2-hydropyrone-4,6-dicarboxylate + NAD+ <=> 2-Pyrone-4,6-dicarboxylate + NADH + H+ (R04278, EC 1.1.1.312). Catalysed by 2-hydroxy-4-carboxymuconate semialdehyde hemiacetal dehydrogenase: S58_52560.
2-Hydroxy-2-hydropyrone-4,6-dicarboxylate + NADP+ <=> 2-Pyrone-4,6-dicarboxylate + NADPH + H+ (R04279, EC 1.1.1.312). Catalysed by 2-hydroxy-4-carboxymuconate semialdehyde hemiacetal dehydrogenase: S58_52560.

Compounds on the reference map, across all species:
Catechol; Anthranilate; Phenol; 4-Hydroxybenzoate; Benzoate; 2,3-Dihydroxybenzoate; 3,4-Dihydroxybenzoate; Benzaldehyde; Aniline; p-Benzoquinone; Benzoyl-CoA; Hydroquinone; 4-Aminobenzoate; 3-Hydroxyanthranilate; 4-Hydroxybenzaldehyde; 4-Hydroxy-3-methoxy-benzaldehyde; 4-Nitrophenol; Crotonoyl-CoA; 1,2,3-Trihydroxybenzene; (S)-3-Hydroxybutanoyl-CoA; Gallate; o-Methoxyphenol; (R)-Mandelate; (S)-Mandelate; 2-Aminophenol; alpha-Oxo-benzeneacetic acid; Phloroglucinol; 2-Maleylacetate; 4-Nitrocatechol; Anthraniloyl-CoA; 4-Hydroxyaniline; Hydroxylaminobenzene; Phenolic phosphate; Benzene-1,2,4-triol; 4-Hydroxybenzoyl-CoA; (S)-4-Hydroxymandelate; 4-Nitrophenyl phosphate; 4-Hydroxyphenylglyoxylate; 2-Pyrone-4,6-dicarboxylate; 2-Aminomuconate semialdehyde; (1E)-4-Oxobut-1-ene-1,2,4-tricarboxylate; 4-Carboxy-2-hydroxymuconate semialdehyde; 2-Amino-5-oxocyclohex-1-enecarbonyl-CoA; 3-O-Methylgallate; Benzoyl phosphate; Vanillyl alcohol; 4-Aminobenzenesulfonate; Terephthalate; Parathion; Aminoparathion; Paraoxon; Diethylthiophosphoric acid; Diethylphosphoric acid; Vanillate; 4-Carboxy-4'-sulfoazobenzene; 4-Sulfocatechol; 3-Sulfomuconate; 4-Sulfolactone; Dihydrophloroglucinol; Nitrobenzene; Nitrosobenzene; 2-Hydroxy-1,4-benzoquinone; (R)-Mandelamide; 1,4-Cyclohexanedione; Benzonitrile; Benzamide; Syringic acid; 3-Nitrophenol; 3-Hydroxyaminophenol; Aminohydroquinone; Phenylboronic acid; o-Nitrobenzoate; o-Hydroxylaminobenzoate; Cyclopropanecarboxylate; Cyclopropanecarboxyl-CoA; 3-Hydroxy-5-oxohexanoate; 3-Hydroxy-5-oxohexanoyl-CoA; Thiobenzamide; Thiobenzamide S-oxide; Thiobenzamide S,S-dioxide; 5-Carboxyvanillic acid; 4-Carboxy-2-hydroxy-6-methoxy-6-oxohexa-2,4-dienoate; 5,5'-Dehydrodivanillate; 2,2',3-Trihydroxy-3'-methoxy-5,5'-dicarboxybiphenyl; 4-[2-(5-Carboxy-2-hydroxy-3-methoxyphenyl)-2-oxoethylidene]-2-hydroxy-2-pentenedioate; 4-Aminocatechol

Related pathways:
Chlorocyclohexane and chlorobenzene degradation; Benzoate degradation; Tryptophan metabolism
